Multi-process regulation > Rop-GTPase regulatory system > RopGEF guanine nucleotide exchange factor activities > exchange factor (SWAP70)
Zostera marina, MapMan bin assignment (PLAZA 5.0)

Identifier: 27.4.3.3
Parent bin: Multi-process regulation > Rop-GTPase regulatory system > RopGEF guanine nucleotide exchange factor activities

Genes assigned to this bin (3):
- Zosma05g19800
- Zosma06g19000
- Zosma06g18960
